# Degradation of flavonoids - Polaribacter batillariae
KEGG pathway pbat00946
Organism: Polaribacter batillariae (Prokaryotes > Bacteria > Bacteroidota > Polaribacter)
Genes are placed on KEGG's reference pathway by orthology. The organism may not use every step.
Class: Metabolism > Biosynthesis of other secondary metabolites

[Reactions]
Daidzin => Daidzein. Daidzin + H2O <=> Daidzein + beta-D-Glucose (R13051, EC 3.2.1.21). Catalysed by beta-glucosidase: JL193_15115, JL193_16950, bglX (JL193_05090); beta-glucosidase: JL193_15100.
Genistin => Genistein. Genistin + H2O <=> Genistein + beta-D-Glucose (R13052, EC 3.2.1.21). Catalysed by beta-glucosidase: JL193_15115, JL193_16950, bglX; beta-glucosidase: JL193_15100.
Isoquercitrin => Quercetin. Isoquercitrin + H2O <=> Quercetin + beta-D-Glucose (R13065, EC 3.2.1.21). Catalysed by beta-glucosidase: JL193_15115, JL193_16950, bglX; beta-glucosidase: JL193_15100.
Naringenin 7-O-beta-D-glucoside => Naringenin. Naringenin 7-O-beta-D-glucoside + H2O <=> Naringenin + beta-D-Glucose (R13081, EC 3.2.1.21). Catalysed by beta-glucosidase: JL193_15115, JL193_16950, bglX; beta-glucosidase: JL193_15100.
